Organism: Arabidopsis halleri
Source: PlantRegMap
Method: promoter scan with the factor's binding motif, no further support

Genes with the motif in their promoter (140):
Araha.35300s0003, Araha.14402s0005, Araha.3644s0006, Araha.2389s0020, Araha.4820s0024, Araha.6740s0008, Araha.7678s0001, Araha.19926s0006, Araha.22761s0001, Araha.17163s0001, Araha.0368s0008, Araha.45194s0003, Araha.3642s0004, Araha.9274s0002, Araha.4433s0014, Araha.37254s0001, Araha.15647s0002, Araha.3685s0005, Araha.20031s0002, Araha.4619s0002, Araha.11756s0355, Araha.13516s0016, Araha.5062s0001, Araha.11756s0005, Araha.18545s0007,
Araha.1249s0001, Araha.38299s0002, Araha.2167s0004, Araha.20926s0003, Araha.23752s0003, Araha.8175s0020, Araha.58633s0001, Araha.5101s0002, Araha.3362s0056, Araha.21185s0002, Araha.10953s0001, Araha.9992s0005, Araha.13924s0005, Araha.10584s0005, Araha.4820s0017, Araha.0238s0004, Araha.11630s0017, Araha.10451s0001, Araha.4706s0040, Araha.7283s0012, Araha.2821s0007, Araha.20758s0002, Araha.18631s0005, Araha.0650s0011, Araha.16221s0004,
Araha.2611s0004, Araha.4848s0003, Araha.35031s0003, Araha.6699s0016, Araha.29410s0002, Araha.26234s0002, Araha.6810s0002, Araha.18637s0003, Araha.1713s0001, Araha.21478s0004, Araha.1975s0002, Araha.5018s0002, Araha.10203s0009, Araha.1918s0012, Araha.10371s0004, Araha.7176s0003, Araha.3806s0006, Araha.11756s0006, Araha.9097s0001, Araha.44080s0002, Araha.12073s0006, Araha.16049s0003, Araha.0238s0003, Araha.3367s0002, Araha.4486s0002,
Araha.6022s0002, Araha.2193s0003, Araha.10590s0006, Araha.17796s0004, Araha.20765s0003, Araha.7802s0013, Araha.1421s0003, Araha.0602s0001, Araha.3644s0007, Araha.45552s0001, Araha.0783s0016, Araha.4486s0008, Araha.19354s0001, Araha.4897s0001, Araha.6174s0032, Araha.12072s0003, Araha.10007s0009, Araha.16261s0002, Araha.12073s0007, Araha.2177s0010, Araha.8233s0001, Araha.10584s0006, Araha.18047s0001, Araha.37983s0004, Araha.16112s0002,
Araha.19218s0009, Araha.3425s0001, Araha.31673s0018, Araha.28595s0001, Araha.13465s0004, Araha.20926s0002, Araha.23451s0002, Araha.33597s0001, Araha.12073s0008, Araha.15811s0003, Araha.15996s0001, Araha.15535s0001, Araha.3365s0026, Araha.4425s0026, Araha.16265s0006, Araha.26377s0002, Araha.1713s0002, Araha.1918s0013, Araha.0439s0001, Araha.4425s0025, Araha.1252s0005, Araha.2597s0010, Araha.2722s0010, Araha.10371s0003, Araha.0764s0001,
Araha.0503s0002, Araha.5645s0003, Araha.13048s0010, Araha.20758s0001, Araha.72336s0001, Araha.5540s0003, Araha.6729s0006, Araha.4820s0023, Araha.12732s0017, Araha.11756s0359, Araha.9536s0010, Araha.6249s0005, Araha.1561s0003, Araha.17613s0003, Araha.17727s0001

Regulon: Araha.3107s0001 targets
